MapMan bin: Protein modification > targeting peptide maturation > mitochondrion > targeting peptid degrading peptidase (PreP)
Species: Aquilegia oxysepala
Database: MapMan bin assignment (PLAZA 5.0)
Identifier: 18.11.2.6
Parent bin: Protein modification > targeting peptide maturation > mitochondrion

Genes assigned to this bin (1):
- Aqoxy6G01362
